Lipid metabolism > sphingolipid biosynthesis > serine C-palmitoyltransferase regulator (ORM)
Salvia bowleyana, MapMan bin assignment (PLAZA 5.0)

Identifier: 5.4.2
Parent bin: Lipid metabolism > sphingolipid biosynthesis

Genes assigned to this bin (2):
- SalBow3G1702
- SalBow3G2567
